Vesicle trafficking > endocytic trafficking > endocytic recycling > regulatory protein (EHD)
Triticum dicoccoides, MapMan bin assignment (PLAZA 5.0)

Identifier: 22.4.4.1
Parent bin: Vesicle trafficking > endocytic trafficking > endocytic recycling

Genes assigned to this bin (6):
- LOC119315358 (EH domain-containing protein 1-like)
- LOC119325873 (EH domain-containing protein 1-like)
- LOC119328222 (EH domain-containing protein 1-like)
- LOC119336516 (EH domain-containing protein 1-like)
- LOC119352331 (EH domain-containing protein 1-like)
- TRIDC2BG082790
